EMBL GEMs Bifidobacterium cuniculi LMG 10738: Exchange and demand reactions
Organism: Bifidobacterium cuniculi LMG 10738
122 reactions.

Boundary reactions, extracellular space, both ways: (S)-Propane-1,2-diol; D-Glucose; H2O; 1,4-alpha-D-glucan; H+; Bicarbonate; 2-Phosphoglycolate; L-Leucine; 4-Hydroxybenzoate; L-Alanine; 4-Hydroxy-L-threonine; Chloride; Dextrin; Starch; L-Arabinose; L Arabinitol; 4-Aminobutanoate; Acetaldehyde; N-Acetylneuraminate; Phosphate; Riboflavin; Ammonium; Adenine; D-Alanyl-D-alanine; L-Cysteine; D-Alanine; L-Glutamine; Glycine; L-Serine; L-Threonine; L-Arginine; Cys-Gly; Maltose; Maltotriose; Fe3+; L-Lysine; Ornithine; L-Phenylalanine; Potassium; L-Proline; Beta-Alanine; Benzoate; Calcium; Citrate; L-Citrulline; Magnesium; Mn2+; Co2+; Zinc; Succinate; CO2; Coenzyme A; Cu2+; O2; L-Glutamate; Diacetyl; Dihydroxyacetone; Deoxyribose; D-Serine; Ethanolamine; Fe2+; Enterochelin; Fe-enterobactin; Folate; D-Fructose; D-Galactose; D-Glucuronate; Beta-1,3/1,4-glucan (Barley, n=6, Glc beta1->3,4 Glc); Beta-1,3/1,4-glucan (Barley, n=4, Glc beta1->3,4 Glc); D-Glyceraldehyde; Glycogen; Glycerol; Guanine; Hydrogen sulfide; L-Histidine; 4-Hydroxyphenylacetate; Hypoxanthine; Indole 3 acetaldehyde; L-Isoleucine; Myo-Inositol; Lactose; L-Lactate; Laminaribiose; D-Mannose 1-phosphate; D-Mannose; Mannotetraose; Two linked disacharide pentapeptide murein units (uncrosslinked, middle of chain); Two disacharide linked murein units, pentapeptide crosslinked tetrapeptide (A2pm->D-ala) (middle of chain); Two disacharide linked murein units, pentapeptide corsslinked tripeptide (A2pm->A2pm) (middle of chain); Three linked disacharide pentapeptide murein units (uncrosslinked, middle of chain); Three disacharide linked murein units (pentapeptide crosslinked tetrapeptide (A2pm->D-ala) tetrapeptide corsslinked tetrapeptide (A2pm->D-ala)) (middle of chain); Melibiose; L-Methionine; Undecaprenyl-diphospho-N-acetylmuramoyl-(N-acetylglucosamine)-L-ala-D-glu-meso-2,6-diaminopimeloyl-D-ala-D-ala; Undecaprenyl diphosphate; Methanesulfonate; Nicotinate; NMN; Nitrite; Undecaprenyl diphosphate galactose-rhamnose-mannose-abequose-acetyl; Putrescine; Pullulan (n=1200 repeat units, alpha-1,4 and alph-1,6 bounds); Urate; L-Tryptophan; L-Tyrosine; L-Valine; Raffinose; Spermidine; D-Ribose; Salmochelin-S4-Fe-III; Salmochelin-S4; D-Sorbitol; Sucrose; Thiamin; Uracil; Xanthine; Xylan (4 backbone units, 1 glcur side chain); Xylotriose; D-Xylose; Xylobiose.
Boundary reactions, cytosol, leaves the system: 2-Octaprenyl-6-hydroxyphenol; (2R,4S)-2-methyl-2,3,3,4-tetrahydroxytetrahydrofuran.